Organism: Ostreococcus lucimarinus

Inferred computationally, by protein orthology, from the curated rice pathway; names of forms and residue numbers follow that pathway's proteins.

Steps in order:

1. 2-oxoglutarate + coA-SH + NAD+ => succinyl-CoA + CO2 + NADH + H+
Equation: 2OG + CoA-SH + NAD+ → SUCC-CoA + CO2 + NADH + H+
Location: mitochondrial matrix
Catalyst: OGDH complex, obsolete oxoglutarate dehydrogenase (NAD+) activity (EC 1.2.1.105)
Where:
  2OG = 2-oxoglutarate(2-)
  CoA-SH = coenzyme A(4-)
  SUCC-CoA = succinyl-CoA(5-)
  OGDH complex = complex of Homologues of 2-oxoglutarate dehydrogenase E1 component putative 2, DlsT, LPDE3-1 (LOC_OS01G22520.1) (OSTLU_26614)
  Homologues of 2-oxoglutarate dehydrogenase E1 component putative 2 = any of OSTLU_19841, OSTLU_49109
Next: step 2

2. succinyl-CoA + ADP + orthophosphate => succinate + ATP + CoA-SH
Equation: SUCC-CoA + ADP + Pi → SUCCA + ATP + CoA-SH
Location: mitochondrial matrix
Catalyst: SCS dimer, succinate-CoA ligase (ADP-forming) activity (EC 6.2.1.5)
Where:
  SUCCA = succinate(2-)
  SCS dimer = complex of OSTLU_30915, OSTLU_31367
Next: step 3

3. succinate + ubiquinone => fumarate + ubiquinol
Equation: SUCCA [mitochondrial matrix] + CoQ [mitochondrial inner membrane] → FUMA [mitochondrial matrix] + QH2 [mitochondrial inner membrane]
Catalyst: SDH complex [mitochondrial inner membrane], succinate dehydrogenase (quinone) activity (EC 1.3.5.1)
Where:
  CoQ = coenzyme Q10
  FUMA = fumarate(2-)
  QH2 = ubiquinol
  SDH complex = complex of OSTLU_29304, OSTLU_43363, Ghost homologue of SDH3 subunits, Ghost homologue of SDH4 (LOC_Os01g70980)
Next: step 4

4. fumarate + H2O <=> malate
Equation: FUMA + H2O → MAL
Location: mitochondrial matrix
Catalyst: OSTLU_46735, fumarate hydratase activity (EC 4.2.1.2)
Where:
  MAL = (S)-malate(2-)
Next: step 5, step 7

5. malate + NAD+ <=> oxaloacetate + NADH + H+
Equation: MAL + NAD+ → OA + NADH + H+
Location: mitochondrial matrix
Catalyst: OSTLU_24671, L-malate dehydrogenase (NAD+) activity (EC 1.1.1.37)
Where:
  OA = oxaloacetate(2-)
Next: step 6

6. oxaloacetate + acetyl-CoA + H2O => citrate + CoA-SH
Equation: OA + Ac-CoA + H2O → CIT + CoA-SH
Location: mitochondrial matrix
Catalyst: OSTLU_24535, obsolete citrate (Si)-synthase activity (EC 2.3.3.1)
Where:
  Ac-CoA = acetyl-CoA(4-)
  CIT = citrate(3-)
Follows, from another pathway: pyruvate + CoA-SH + NAD+ => acetyl-CoA + CO2 + NADH + H+

7. MAL [mitochondrial matrix]->PYR [mitochondrial matrix]
Equation: MAL + NAD+ → PYR + NADH + H+ + CO2
Location: mitochondrial matrix
Catalyst: OSTLU_26919, malate dehydrogenase (decarboxylating) (NAD+) activity (EC 1.1.1.39)
Where:
  PYR = pyruvate

Members (12): DlsT, OSTLU_19841, OSTLU_24535, OSTLU_24671, OSTLU_26614, OSTLU_26919, OSTLU_29304, OSTLU_30915, OSTLU_31367, OSTLU_43363, OSTLU_46735, OSTLU_49109

Pathway: TCA cycle (plant)
Plant Reactome R-OLU-1119533; GO: tricarboxylic acid cycle (GO:0006099)

Part of: Generation of precursor metabolites and energy